Organism: Alkalibacter saccharofermentans DSM 14828. Proteins placed by automatic annotation (unreviewed entries).

Sub-pathway: L-cysteine from L-serine
Step 2 of 2: cysteine synthase (EC 2.5.1.47). Genes: SAMN02746064_00539 (A0A1M4TMC7), SAMN02746064_02129 (A0A1M4ZSC3)
  O-acetyl-L-serine + hydrogen sulfide = L-cysteine + acetate [RHEA:14829]

Pathway: L-cysteine biosynthesis (amino-acid biosynthesis) in Alkalibacter saccharofermentans DSM 14828.
